Organism: Botrytis cinerea B05.10. Proteins placed by automatic annotation (unreviewed entries).

Sub-pathway: chorismate from D-erythrose 4-phosphate and phosphoenolpyruvate
Step 1 of 7: 3-deoxy-7-phosphoheptulonate synthase (EC 2.5.1.54). Genes: BCIN_01g06800 (A0A384J6A6)
  D-erythrose 4-phosphate + phosphoenolpyruvate + H2O = 7-phospho-2-dehydro-3-deoxy-D-arabino-heptonate + phosphate [RHEA:14717]
Step 6 of 7: 3-phosphoshikimate 1-carboxyvinyltransferase (EC 2.5.1.19); 3-dehydroquinate synthase (EC 4.2.3.4); 3-dehydroquinate dehydratase (EC 4.2.1.10); shikimate dehydrogenase (NADP(+)) (EC 1.1.1.25); shikimate kinase (EC 2.7.1.71). Genes: BCIN_13g04430 (A0A384K193)
  3-phosphoshikimate + phosphoenolpyruvate = 5-O-(1-carboxyvinyl)-3-phosphoshikimate + phosphate [RHEA:21256]
  7-phospho-2-dehydro-3-deoxy-D-arabino-heptonate = 3-dehydroquinate + phosphate [RHEA:21968]
  3-dehydroquinate = 3-dehydroshikimate + H2O [RHEA:21096]
  shikimate + NADP(+) = 3-dehydroshikimate + NADPH + H(+) [RHEA:17737]
  shikimate + ATP = 3-phosphoshikimate + ADP + H(+) [RHEA:13121]
Step 7 of 7: chorismate synthase (EC 4.2.3.5). Genes: Bcaro2 (BCIN_04g02970, A0A384JF70)
  5-O-(1-carboxyvinyl)-3-phosphoshikimate = chorismate + phosphate [RHEA:21020]

Pathway: chorismate biosynthesis (metabolic intermediate biosynthesis) in Botrytis cinerea B05.10.
